Amino Acid Metabolism in Leucobacter celer subsp astrifaciens CBX151
Subsystem of EMBL GEMs Leucobacter celer subsp astrifaciens CBX151, a genome-scale metabolic model of Leucobacter celer subsp astrifaciens CBX151. It holds 5 reactions and 5 genes.
The model file names no subsystems; reactions are grouped by the subsystem or pathway that their identifiers have in BiGG, VMH, KEGG or MetaCyc, so a group may be only a fragment of its pathway.

1. L-alanine dehydrogenase (ALAD_L), EC 1.4.1.1
   L-Alanine + H2O + Nicotinamide adenine dinucleotide -> H+ + Nicotinamide adenine dinucleotide - reduced + Ammonium + Pyruvate  (cytosol)
   Genes: WP_053383946.1 or WP_053385319.1

2. Phenylacetate-CoA ligase (indoleacetate) (PACCOAL3)
   ATP + Coenzyme A + Indole 3 acetate -> AMP + Diphosphate + S-2-(indol-3-yl)acetyl-CoA  (cytosol)

3. Pyridoxal-5-phosphate synthase (PLPS)
   Glyceraldehyde 3-phosphate + L-Glutamine + Alpha-D-Ribose 5-phosphate -> L-Glutamate + H+ + 3 H2O + Phosphate + Pyridoxal 5'-phosphate  (cytosol)

4. Ornithine transacetylase (ORNTAC), EC 2.3.1.35
   N2-Acetyl-L-ornithine + L-Glutamate <-> N-Acetyl-L-glutamate + Ornithine  (cytosol)
   Genes: WP_053383531.1 or WP_083451504.1

5. PUTA3, EC 1.2.1.88
   L-Glutamate 5-semialdehyde + H2O + Nicotinamide adenine dinucleotide -> L-Glutamate + 2 H+ + Nicotinamide adenine dinucleotide - reduced  (cytosol)
   Genes: WP_053385270.1